One subsystem of EMBL GEMs Streptococcus merionis DSM 19192, a genome-scale metabolic model of Streptococcus merionis DSM 19192: 88 reactions and 8 genes.
The model file names no subsystems; reactions are grouped by the subsystem or pathway that their identifiers have in BiGG, VMH, KEGG or MetaCyc, so a group may be only a fragment of its pathway.

reaction | equation | compartment | EC | gene rule | PMID
Acyl-(acyl carrier protein):phosphate acyltransferase (C12:0) | Dodecanoyl-ACP (n-C12:0ACP) + H+ + Phosphate => Acyl carrier protein + Dodecanoly-phosphate (n-C12:0) | cytosol | - | WP_018374721.1 | -
Acyl-phosphate:glycerol-3-phosphate acyltransferase (C12:0) | Dodecanoly-phosphate (n-C12:0) + Glycerol 3-phosphate => 1-dodecanoyl-sn-glycerol 3-phosphate + H+ + Phosphate | cytosol | - | WP_018374610.1 | -
1-tetradecanoyl-sn-glycerol 3-phosphate O-acyltransferase (n-C12:0) | 1-dodecanoyl-sn-glycerol 3-phosphate + Dodecanoyl-ACP (n-C12:0ACP) => Acyl carrier protein + 1,2-didodecanoyl-sn-glycerol 3-phosphate | cytosol | 2.3.1.51 | - | -
CDP-diacylglycerol synthetase (n-C12:0) | CTP + H+ + 1,2-didodecanoyl-sn-glycerol 3-phosphate => CDP-1,2-didodecanoylglycerol + Diphosphate | cytosol | 2.7.7.41 | WP_018373039.1 | -
Phosphatidylglycerol synthase (n-C12:0) | CDP-1,2-didodecanoylglycerol + Glycerol 3-phosphate => CMP + H+ + Phosphatidylglycerophosphate (didodecanoyl, n-C12:0) | cytosol | 2.7.8.5 | - | -
Phosphatidylserine syntase (n-C12:0) | CDP-1,2-didodecanoylglycerol + L-Serine => CMP + H+ + Phosphatidylserine (didodecanoyl, n-C12:0) | cytosol | 2.7.8.8 | - | -
Phosphatidylserine decarboxylase (n-C12:0) | H+ + Phosphatidylserine (didodecanoyl, n-C12:0) => CO2 + Phosphatidylethanolamine (didodecanoyl, n-C12:0) | cytosol | 4.1.1.65 | - | -
Acyl-(acyl carrier protein):phosphate acyltransferase (C14:0) | H+ + Myristoyl-ACP (n-C14:0ACP) + Phosphate => Acyl carrier protein + Tetradecanoyl-phosphate (n-C14:0) | cytosol | - | WP_018374721.1 | -
Acyl-phosphate:glycerol-3-phosphate acyltransferase (C14:0) | Glycerol 3-phosphate + Tetradecanoyl-phosphate (n-C14:0) => 1-tetradecanoyl-sn-glycerol 3-phosphate + H+ + Phosphate | cytosol | - | WP_018374610.1 | -
1-tetradecanoyl-sn-glycerol 3-phosphate O-acyltransferase (n-C14:0) | 1-tetradecanoyl-sn-glycerol 3-phosphate + Myristoyl-ACP (n-C14:0ACP) => Acyl carrier protein + 1,2-ditetradecanoyl-sn-glycerol 3-phosphate | cytosol | 2.3.1.51 | - | -
CDP-diacylglycerol synthetase (n-C14:0) | CTP + H+ + 1,2-ditetradecanoyl-sn-glycerol 3-phosphate => CDP-1,2-ditetradecanoylglycerol + Diphosphate | cytosol | 2.7.7.41 | WP_018373039.1 | -
Phosphatidylglycerol synthase (n-C14:0) | CDP-1,2-ditetradecanoylglycerol + Glycerol 3-phosphate => CMP + H+ + Phosphatidylglycerophosphate (ditetradecanoyl, n-C14:0) | cytosol | - | - | -
Phosphatidylserine syntase (n-C14:0) | CDP-1,2-ditetradecanoylglycerol + L-Serine => CMP + H+ + Phosphatidylserine (ditetradecanoyl, n-C14:0) | cytosol | - | - | -
Phosphatidylserine decarboxylase (n-C14:0) | H+ + Phosphatidylserine (ditetradecanoyl, n-C14:0) => CO2 + Phosphatidylethanolamine (ditetradecanoyl, n-C14:0) | cytosol | - | - | -
Acyl-(acyl carrier protein):phosphate acyltransferase (C14:1) | H+ + Phosphate + Cis-tetradec-7-enoyl-[acyl-carrier protein] (n-C14:1) => Acyl carrier protein + Tetradecanoyl-phosphate (n-C14:1) | cytosol | - | WP_018374721.1 | -
Acylphosphatase (C14:1) | H2O + Tetradecanoyl-phosphate (n-C14:1) => 2 H+ + Phosphate + Tetradecenoate (n-C14:1) | cytosol | - | - | -
2-acyl-glycerophospho-ethanolamine acyltransferase (n-C14:1) | 2-Acyl-sn-glycero-3-phosphoethanolamine (n-C14:1) + ATP + Tetradecenoate (n-C14:1) => AMP + Phosphatidylethanolamine (ditetradec-7-enoyl, n-C14:1) + Diphosphate | cytosol | - | - | -
Acyl-(acyl carrier protein):phosphate acyltransferase (C16:0) | H+ + Palmitoyl-ACP (n-C16:0ACP) + Phosphate => Acyl carrier protein + Hexadecanoyl-phosphate (n-C16:0) | cytosol | - | WP_018374721.1 | -
Acyl-phosphate:glycerol-3-phosphate acyltransferase (C16:0) | Glycerol 3-phosphate + Hexadecanoyl-phosphate (n-C16:0) => 1-hexadecanoyl-sn-glycerol 3-phosphate + H+ + Phosphate | cytosol | - | WP_018374610.1 | -
1-hexadecanoyl-sn-glycerol 3-phosphate O-acyltransferase (n-C16:0) | 1-hexadecanoyl-sn-glycerol 3-phosphate + Palmitoyl-ACP (n-C16:0ACP) => Acyl carrier protein + 1,2-dihexadecanoyl-sn-glycerol 3-phosphate | cytosol | 2.3.1.51 | - | -
CDP-diacylglycerol synthetase (n-C16:0) | CTP + H+ + 1,2-dihexadecanoyl-sn-glycerol 3-phosphate => CDP-1,2-dihexadecanoylglycerol + Diphosphate | cytosol | 2.7.7.41 | WP_018373039.1 | -
CDPPT160 | CDP-1,2-dihexadecanoylglycerol + Myo-Inositol => CMP + H+ + Phosphatidyl 1D myo inositol | cytosol | - | - | -
Phosphatidylserine syntase (n-C16:0) | CDP-1,2-dihexadecanoylglycerol + L-Serine => CMP + H+ + Phosphatidylserine (dihexadecanoyl, n-C16:0) | cytosol | 2.7.8.8 | - | -
Phosphatidylserine decarboxylase (n-C16:0) | H+ + Phosphatidylserine (dihexadecanoyl, n-C16:0) => CO2 + Phosphatidylethanolamine (dihexadecanoyl, n-C16:0) | cytosol | 4.1.1.65 | - | -
Acyl-(acyl carrier protein):phosphate acyltransferase (C16:1) | H+ + Cis-hexadec-9-enoyl-[acyl-carrier protein] (n-C16:1) + Phosphate => Acyl carrier protein + Hexadecanoyl-phosphate (n-C16:1) | cytosol | - | WP_018374721.1 | -
Acyl-phosphate:glycerol-3-phosphate acyltransferase (C16:1) | Glycerol 3-phosphate + Hexadecanoyl-phosphate (n-C16:1) => 1-hexadec-9-enoyl-sn-glycerol 3-phosphate + H+ + Phosphate | cytosol | - | WP_018374610.1 | -
1-hexadec-7-enoyl-sn-glycerol 3-phosphate O-acyltransferase (n-C16:1) | 1-hexadec-9-enoyl-sn-glycerol 3-phosphate + Cis-hexadec-9-enoyl-[acyl-carrier protein] (n-C16:1) => Acyl carrier protein + 1,2-dihexadec-9-enoyl-sn-glycerol 3-phosphate | cytosol | 2.3.1.51 | - | -
CDP-diacylglycerol synthetase (n-C16:1) | CTP + H+ + 1,2-dihexadec-9-enoyl-sn-glycerol 3-phosphate => CDP-1,2-dihexadec-9-enoylglycerol + Diphosphate | cytosol | 2.7.7.41 | WP_018373039.1 | -
Phosphatidylglycerol synthase (n-C16:1) | CDP-1,2-dihexadec-9-enoylglycerol + Glycerol 3-phosphate => CMP + H+ + Phosphatidylglycerophosphate (dihexadec-9-enoyl, n-C16:1) | cytosol | 2.7.8.5 | - | -
Acyl-(acyl carrier protein):phosphate acyltransferase (C18:0) | H+ + Octadecanoyl-ACP (n-C18:0ACP) + Phosphate => Acyl carrier protein + Octadecanoyl-phosphate (n-C18:0) | cytosol | - | WP_018374721.1 | -
Acylphosphatase (C18:0) | H2O + Octadecanoyl-phosphate (n-C18:0) => 2 H+ + Octadecanoate (n-C18:0) + Phosphate | cytosol | - | - | -
Acyl-(acyl carrier protein):phosphate acyltransferase (C18:1) | H+ + Cis-octadec-11-enoyl-[acyl-carrier protein] (n-C18:1) + Phosphate => Acyl carrier protein + Octadecanoyl-phosphate (n-C18:1) | cytosol | - | WP_018374721.1 | -
Acyl-phosphate:glycerol-3-phosphate acyltransferase (C18:1) | Glycerol 3-phosphate + Octadecanoyl-phosphate (n-C18:1) => 1-octadec-11-enoyl-sn-glycerol 3-phosphate + H+ + Phosphate | cytosol | - | WP_018374610.1 | -
1-octadec-7-enoyl-sn-glycerol 3-phosphate O-acyltransferase (n-C18:1) | 1-octadec-11-enoyl-sn-glycerol 3-phosphate + Cis-octadec-11-enoyl-[acyl-carrier protein] (n-C18:1) => Acyl carrier protein + 1,2-dioctadec-11-enoyl-sn-glycerol 3-phosphate | cytosol | 2.3.1.51 | - | -
CDP-diacylglycerol synthetase (n-C18:1) | CTP + H+ + 1,2-dioctadec-11-enoyl-sn-glycerol 3-phosphate => CDP-1,2-dioctadec-11-enoylglycerol + Diphosphate | cytosol | 2.7.7.41 | WP_018373039.1 | -
Phosphatidylglycerol synthase (n-C18:1) | CDP-1,2-dioctadec-11-enoylglycerol + Glycerol 3-phosphate => CMP + H+ + Phosphatidylglycerophosphate (dioctadec-11-enoyl, n-C18:1) | cytosol | 2.7.8.5 | - | -
Phosphatidylserine syntase (n-C18:1) | CDP-1,2-dioctadec-11-enoylglycerol + L-Serine => CMP + H+ + Phosphatidylserine (dioctadec-11-enoyl, n-C18:1) | cytosol | 2.7.8.8 | - | -
Phosphatidylserine decarboxylase (n-C18:1) | H+ + Phosphatidylserine (dioctadec-11-enoyl, n-C18:1) => CO2 + Phosphatidylethanolamine (dioctadec-11-enoyl, n-C18:1) | cytosol | 4.1.1.65 | - | -
Aldose reductase (acetol) | Acetol + H+ + NADH => (R)-Propane-1,2-diol + NAD+ | cytosol | - | WP_018373109.1 | -
Diacylglycerol kinase (n-C12:0) | 1,2-Diacyl-sn-glycerol (didodecanoyl, n-C12:0) + ATP => ADP + H+ + 1,2-didodecanoyl-sn-glycerol 3-phosphate | cytosol | - | WP_018372968.1 or WP_018373810.1 | -
Diacylglycerol kinase (n-C14:0) | 1,2-Diacyl-sn-glycerol (ditetradecanoyl, n-C14:0) + ATP => ADP + H+ + 1,2-ditetradecanoyl-sn-glycerol 3-phosphate | cytosol | - | WP_018372968.1 or WP_018373810.1 | -
Diacylglycerol kinase (n-C16:0) | 1,2-Diacyl-sn-glycerol (dihexadecanoyl, n-C16:0) + ATP => ADP + H+ + 1,2-dihexadecanoyl-sn-glycerol 3-phosphate | cytosol | 2.7.1.107 | WP_018372968.1 or WP_018373810.1 | -
Diacylglycerol kinase (n-C18:0) | 1,2-Diacyl-sn-glycerol (dioctadecanoyl, n-C18:0) + ATP => ADP + H+ + 1,2-dioctadecanoyl-sn-glycerol 3-phosphate | cytosol | - | WP_018372968.1 or WP_018373810.1 | -
CDP-diacylglycerol synthetase (n-C18:0) | CTP + H+ + 1,2-dioctadecanoyl-sn-glycerol 3-phosphate => CDP-1,2-dioctadecanoylglycerol + Diphosphate | cytosol | 2.7.7.41 | WP_018373039.1 | -
Phosphatidylserine syntase (n-C18:0) | CDP-1,2-dioctadecanoylglycerol + L-Serine => CMP + H+ + Phosphatidylserine (dioctadecanoyl, n-C18:0) | cytosol | 2.7.8.8 | - | -
Phosphatidylserine decarboxylase (n-C18:0) | H+ + Phosphatidylserine (dioctadecanoyl, n-C18:0) => CO2 + Phosphatidylethanolamine (dioctadecanoyl, n-C18:0) | cytosol | 4.1.1.65 | - | -
Diacylglycerol kinase (n-C18:1) | 1,2-Diacyl-sn-glycerol (dioctadec-11-enoyl, n-C18:1) + ATP => ADP + H+ + 1,2-dioctadec-11-enoyl-sn-glycerol 3-phosphate | cytosol | - | WP_018372968.1 or WP_018373810.1 | -
Lysophospholipase L2 (2-acylglycerophosphotidate, n-C16:0) | 2-hexadecanoyl-sn-glycerol 3-phosphate + H2O => Glycerol 3-phosphate + 2 H+ + Hexadecanoate (n-C16:0) | cytosol | 3.1.1.5 | - | -
Glycerol-3-phosphate acyltransferase (C12:0) | Dodecanoyl-ACP (n-C12:0ACP) + Glycerol 3-phosphate => 1-dodecanoyl-sn-glycerol 3-phosphate + Acyl carrier protein | cytosol | 2.3.1.15 | WP_018374721.1 | -
Glycerol-3-phosphate acyltransferase (C14:0) | Glycerol 3-phosphate + Myristoyl-ACP (n-C14:0ACP) => 1-tetradecanoyl-sn-glycerol 3-phosphate + Acyl carrier protein | cytosol | 2.3.1.15 | WP_018374721.1 | -
Glycerol-3-phosphate acyltransferase (C16:0) | Glycerol 3-phosphate + Palmitoyl-ACP (n-C16:0ACP) => 1-hexadecanoyl-sn-glycerol 3-phosphate + Acyl carrier protein | cytosol | 2.3.1.15 | WP_018374721.1 | -
Glycerol-3-phosphate acyltransferase (C16:1) | Glycerol 3-phosphate + Cis-hexadec-9-enoyl-[acyl-carrier protein] (n-C16:1) => 1-hexadec-9-enoyl-sn-glycerol 3-phosphate + Acyl carrier protein | cytosol | 2.3.1.15 | WP_018374721.1 | -
Glycerol-3-phosphate acyltransferase (C18:0) | Glycerol 3-phosphate + Octadecanoyl-ACP (n-C18:0ACP) => 1-octadecanoyl-sn-glycerol 3-phosphate + Acyl carrier protein | cytosol | 2.3.1.15 | WP_018374721.1 | -
1-octadecanoyl-sn-glycerol 3-phosphate O-acyltransferase (n-C18:0) | 1-octadecanoyl-sn-glycerol 3-phosphate + Octadecanoyl-ACP (n-C18:0ACP) => Acyl carrier protein + 1,2-dioctadecanoyl-sn-glycerol 3-phosphate | cytosol | 2.3.1.51 | - | -
Glycerol-3-phosphate acyltransferase (C18:1) | Glycerol 3-phosphate + Cis-octadec-11-enoyl-[acyl-carrier protein] (n-C18:1) => 1-octadec-11-enoyl-sn-glycerol 3-phosphate + Acyl carrier protein | cytosol | 2.3.1.15 | WP_018374721.1 | -
Glycerol-3-phosphate dehydrogenase (NAD) | Glycerol 3-phosphate + NAD+ <=> Dihydroxyacetone phosphate + H+ + NADH | cytosol | 1.1.1.94 | WP_018374130.1 | -
Lysophospholipase L2 (2-acylglycerophosphoethanolamine, n-C12:0) | 2-Acyl-sn-glycero-3-phosphoethanolamine (n-C12:0) + H2O => Dodecanoate (n-C12:0) + Sn-Glycero-3-phosphoethanolamine + H+ | cytosol | - | - | -
Glycerophosphodiester phosphodiesterase (Glycerophosphoethanolamine) | Sn-Glycero-3-phosphoethanolamine + H2O => Ethanolamine + Glycerol 3-phosphate + H+ | cytosol | 3.1.4.46 | WP_018374448.1 | -
Lysophospholipase L2 (2-acylglycerophosphoethanolamine, n-C14:0) | 2-Acyl-sn-glycero-3-phosphoethanolamine (n-C14:0) + H2O => Sn-Glycero-3-phosphoethanolamine + H+ + Tetradecanoate (n-C14:0) | cytosol | - | - | -
Lysophospholipase L2 (2-acylglycerophosphoethanolamine, n-C16:0) | 2-Acyl-sn-glycero-3-phosphoethanolamine (n-C16:0) + H2O => Sn-Glycero-3-phosphoethanolamine + H+ + Hexadecanoate (n-C16:0) | cytosol | 3.1.1.5 | - | -
Lysophospholipase L2 (2-acylglycerophosphoethanolamine, n-C18:0) | 2-Acyl-sn-glycero-3-phosphoethanolamine (n-C18:0) + H2O => Sn-Glycero-3-phosphoethanolamine + H+ + Octadecanoate (n-C18:0) | cytosol | 3.1.1.5 | - | -
Lysophospholipase L2 (2-acylglycerophosphoethanolamine, n-C18:1) | 2-Acyl-sn-glycero-3-phosphoethanolamine (n-C18:1) + H2O => Sn-Glycero-3-phosphoethanolamine + H+ + Octadecenoate (n-C18:1) | cytosol | - | - | -
Lysophospholipase L2 (2-acylglycerophosphoglycerol, n-C12:0) | 2-Acyl-sn-glycero-3-phosphoglycerol (n-C12:0) + H2O => Dodecanoate (n-C12:0) + Glycerophosphoglycerol + H+ | cytosol | - | - | -
Glycerophosphodiester phosphodiesterase (Glycerophosphoglycerol) | Glycerophosphoglycerol + H2O => Glycerol + Glycerol 3-phosphate + H+ | cytosol | 3.1.4.46 | WP_018374448.1 | -
Lysophospholipase L2 (2-acylglycerophosphoglycerol, n-C14:0) | 2-Acyl-sn-glycero-3-phosphoglycerol (n-C14:0) + H2O => Glycerophosphoglycerol + H+ + Tetradecanoate (n-C14:0) | cytosol | - | - | -
Lysophospholipase L2 (2-acylglycerophosphoglycerol, n-C16:1) | 2-Acyl-sn-glycero-3-phosphoglycerol (n-C16:1) + H2O => Glycerophosphoglycerol + H+ + Hexadecenoate (n-C16:1) | cytosol | - | - | -
Lysophospholipase L2 (2-acylglycerophosphoglycerol, n-C18:1) | 2-Acyl-sn-glycero-3-phosphoglycerol (n-C18:1) + H2O => Glycerophosphoglycerol + H+ + Octadecenoate (n-C18:1) | cytosol | - | - | -
Phosphatidate phosphatase (periplasmic, n-C12:0) | H2O + 1,2-didodecanoyl-sn-glycerol 3-phosphate => 1,2-Diacyl-sn-glycerol (didodecanoyl, n-C12:0) + Phosphate | periplasm | - | - | -
Phosphatidate phosphatase (periplasmic, n-C14:0) | H2O + 1,2-ditetradecanoyl-sn-glycerol 3-phosphate => 1,2-Diacyl-sn-glycerol (ditetradecanoyl, n-C14:0) + Phosphate | periplasm | - | - | -
Phosphatidate phosphatase (periplasmic, n-C18:0) | H2O + 1,2-dioctadecanoyl-sn-glycerol 3-phosphate => 1,2-Diacyl-sn-glycerol (dioctadecanoyl, n-C18:0) + Phosphate | periplasm | - | - | -
Phosphatidate phosphatase (periplasmic, n-C18:1) | H2O + 1,2-dioctadec-11-enoyl-sn-glycerol 3-phosphate => 1,2-Diacyl-sn-glycerol (dioctadec-11-enoyl, n-C18:1) + Phosphate | periplasm | - | - | -
Phosphatidylglycerol phosphate phosphatase (periplasm, n-C14:0) | H2O + Phosphatidylglycerophosphate (didodecanoyl, n-C12:0) => Phosphatidylglycerol (didodecanoyl, n-C12:0) + Phosphate | periplasm | 3.1.3.27 | - | -
Phospholipase A1 (phosphatidylglycerol, n-C12:0) (periplasm) | H2O + Phosphatidylglycerol (didodecanoyl, n-C12:0) => 2-Acyl-sn-glycero-3-phosphoglycerol (n-C12:0) + Dodecanoate (n-C12:0) + H+ | periplasm | - | - | -
Phosphatidylglycerol phosphate phosphatase (periplasm, n-C14:0) | H2O + Phosphatidylglycerophosphate (ditetradecanoyl, n-C14:0) => Phosphatidylglycerol (ditetradecanoyl, n-C14:0) + Phosphate | periplasm | - | - | -
Phospholipase A1 (phosphatidylglycerol, n-C14:0) (periplasm) | H2O + Phosphatidylglycerol (ditetradecanoyl, n-C14:0) => 2-Acyl-sn-glycero-3-phosphoglycerol (n-C14:0) + H+ + Tetradecanoate (n-C14:0) | periplasm | - | - | -
Phosphatidylglycerol phosphate phosphatase (periplasm, n-C16:1) | H2O + Phosphatidylglycerophosphate (dihexadec-9-enoyl, n-C16:1) => Phosphatidylglycerol (dihexadec-9-enoyl, n-C16:1) + Phosphate | periplasm | 3.1.3.27 | - | -
Phospholipase A1 (phosphatidylglycerol, n-C16:1) (periplasm) | H2O + Phosphatidylglycerol (dihexadec-9-enoyl, n-C16:1) => 2-Acyl-sn-glycero-3-phosphoglycerol (n-C16:1) + H+ + Hexadecenoate (n-C16:1) | periplasm | - | - | -
Phosphatidylglycerol phosphate phosphatase (periplasm, n-C18:1) | H2O + Phosphatidylglycerophosphate (dioctadec-11-enoyl, n-C18:1) => Phosphatidylglycerol (dioctadec-11-enoyl, n-C18:1) + Phosphate | periplasm | 3.1.3.27 | - | -
Phospholipase A1 (phosphatidylglycerol, n-C18:1) (periplasm) | H2O + Phosphatidylglycerol (dioctadec-11-enoyl, n-C18:1) => 2-Acyl-sn-glycero-3-phosphoglycerol (n-C18:1) + H+ + Octadecenoate (n-C18:1) | periplasm | - | - | -
Phospholipase A1 (phosphatidate, n-C16:0) (periplasm) | H2O + 1,2-dihexadecanoyl-sn-glycerol 3-phosphate => 2-hexadecanoyl-sn-glycerol 3-phosphate + Hexadecanoate (n-C16:0) | periplasm | 3.1.1.32 | - | -
Phospholipase A1 (phosphatidylethanolamine, n-C12:0) (periplasm) | H2O + Phosphatidylethanolamine (didodecanoyl, n-C12:0) => 2-Acyl-sn-glycero-3-phosphoethanolamine (n-C12:0) + Dodecanoate (n-C12:0) + H+ | periplasm | - | - | -
Phospholipase A1 (phosphatidylethanolamine, n-C14:0) (periplasm) | H2O + Phosphatidylethanolamine (ditetradecanoyl, n-C14:0) => 2-Acyl-sn-glycero-3-phosphoethanolamine (n-C14:0) + H+ + Tetradecanoate (n-C14:0) | periplasm | - | - | -
Phospholipase A1 (phosphatidylethanolamine, n-C14:1) (periplasm) | H2O + Phosphatidylethanolamine (ditetradec-7-enoyl, n-C14:1) => 2-Acyl-sn-glycero-3-phosphoethanolamine (n-C14:1) + H+ + Tetradecenoate (n-C14:1) | periplasm | - | - | -
Phospholipase A1 (phosphatidylethanolamine, n-C16:0) (periplasm) | H2O + Phosphatidylethanolamine (dihexadecanoyl, n-C16:0) => 2-Acyl-sn-glycero-3-phosphoethanolamine (n-C16:0) + H+ + Hexadecanoate (n-C16:0) | periplasm | 3.1.1.32 | - | -
Phospholipase A1 (phosphatidylethanolamine, n-C18:0) (periplasm) | H2O + Phosphatidylethanolamine (dioctadecanoyl, n-C18:0) => 2-Acyl-sn-glycero-3-phosphoethanolamine (n-C18:0) + H+ + Octadecanoate (n-C18:0) | periplasm | 3.1.1.32 | - | -
Phospholipase A1 (phosphatidylethanolamine, n-C18:1) (periplasm) | H2O + Phosphatidylethanolamine (dioctadec-11-enoyl, n-C18:1) => 2-Acyl-sn-glycero-3-phosphoethanolamine (n-C18:1) + H+ + Octadecenoate (n-C18:1) | periplasm | - | - | -
Diacylglycerol kinase (n-C14:1) | 1,2-Diacyl-sn-glycerol (ditetradec-7-enoyl, n-C14:1) + ATP => ADP + H+ + 1,2-ditetradec-7-enoyl-sn-glycerol 3-phosphate | cytosol | - | WP_018373810.1 | -
Phosphatidate phosphatase (n-C14:1) | H2O + 1,2-ditetradec-7-enoyl-sn-glycerol 3-phosphate => 1,2-Diacyl-sn-glycerol (ditetradec-7-enoyl, n-C14:1) + Phosphate | cytosol | - | - | -

Genes: WP_018374721.1, WP_018373109.1, WP_018374610.1, WP_018372968.1, WP_018373810.1, WP_018373039.1, WP_018374130.1, WP_018374448.1

Subsystem: Glycerophospholipid metabolism